MapMan bin: External stimuli response > temperature > sensing and signalling > transcriptional coactivator (HEMERA)
Species: Oryza alta
Database: MapMan bin assignment (PLAZA 5.0)
Identifier: 26.4.1.3
Parent bin: External stimuli response > temperature > sensing and signalling

Genes assigned to this bin (2):
- GWHGAZTO057612
- GWHGAZTO005265
